Heparan sulfate biosynthesis in Diceros bicornis minor

Class: Glycan metabolism. Proteins placed by automatic annotation (unreviewed entries).

Member: [heparan sulfate]-glucosamine N-sulfotransferase (EC 2.8.2.8). Genes: HPG69_016905 (A0A7J7EC18)
  alpha-D-glucosaminyl-[heparan sulfate](n) + 3'-phosphoadenylyl sulfate = N-sulfo-alpha-D-glucosaminyl-[heparan sulfate](n) + adenosine 3',5'-bisphosphate + 2 H(+) [RHEA:21980]
Member: protein xylosyltransferase (EC 2.4.2.26). Genes: HPG69_003033 (A0A7J7EJH7), HPG69_011804 (A0A7J7ES05)
  L-seryl-[protein] + UDP-alpha-D-xylose = 3-O-(beta-D-xylosyl)-L-seryl-[protein] + UDP + H(+) [RHEA:50192]
Other members. Genes: HPG69_015518 (A0A7J7FLX1)
